Organism: Chlorocebus sabaeus
Source: Rat Genome Database Pathway Ontology annotations
Evidence codes: ISO sequence orthology

Genes annotated directly: ISO from SMPDB (6):
- CYP2D6 (cytochrome P450 family 2 subfamily D member 6)
- CYP2C9 (cytochrome P450 family 2 subfamily C member 9)
- SLC6A4 (solute carrier family 6 member 4)
- CYP3A5 (cytochrome P450 family 3 subfamily A member 5)
- CYP2C19 (cytochrome P450 family 2 subfamily C member 19)
- CYP3A4 (cytochrome P450 family 3 subfamily A member 4)

Pathway: fluoxetine pharmacokinetics pathway
The pathway of processing - absorption, distribution, metabolism or elimination - of fluoxetine. Genetic variations can result in changes in the availability of the drug.
Identifier: PW:0002029
Parent terms: is a fluoxetine drug pathway
